A KEGG organism pathway
Organism: Serratia rhizosphaerae (Prokaryotes > Bacteria > Enterobacteria > Serratia)
The steps and any description are KEGG's general ones. This genome's genes are matched to them by orthology.

[Reactions]
* 1-Hydroxymethylnaphthalene => 1-Naphthaldehyde. 1-Hydroxymethylnaphthalene + NAD+ <=> 1-Naphthaldehyde + NADH + H+ (R06917, EC 1.1.1.1). Catalysed by S-(hydroxymethyl)glutathione dehydrogenase / alcohol dehydrogenase: FO014_02705; acetaldehyde dehydrogenase / alcohol dehydrogenase: adhE (FO014_09805), adhE (FO014_20965); alcohol dehydrogenase, propanol-preferring: adhP (FO014_11990); alcohol dehydrogenase: yiaY (FO014_16265).
* (2-Naphthyl)methanol => 2-Naphthaldehyde. (2-Naphthyl)methanol + NAD+ <=> 2-Naphthaldehyde + NADH + H+ (R06927, EC 1.1.1.1). Catalysed by S-(hydroxymethyl)glutathione dehydrogenase / alcohol dehydrogenase: FO014_02705; acetaldehyde dehydrogenase / alcohol dehydrogenase: adhE; alcohol dehydrogenase, propanol-preferring: adhP; alcohol dehydrogenase: yiaY.

Name of this pathway: Naphthalene degradation - Serratia rhizosphaerae
KEGG pathway srhz00626
Class: Metabolism > Xenobiotics biodegradation and metabolism
